Organism: Coffea canephora
Source: MapMan bin assignment (PLAZA 5.0)

Genes assigned to this bin (1):
- Cc02_g16910

MapMan bin: Cellular respiration > oxidative phosphorylation > NADH dehydrogenase complex > non-core modules > beta subcomplex > component NDUFB9
Identifier: 2.4.1.4.2.7
Parent bin: Cellular respiration > oxidative phosphorylation > NADH dehydrogenase complex > non-core modules > beta subcomplex
